Organism: Brassica napus
Source: MapMan bin assignment (PLAZA 5.0)

Glycosylase (1):
A05p18970

Apurinic/apyrimidinic (AP) endonuclease activities (8):
A01p02680, A03p23280, A04p31630, A06p19250, C01p02980, C03p27780, C04p69060, C08p23430

Bifunctional glycosylase-lyase and endonuclease (4):
A03p17630, A09p67250, C03p20720, C08p51540

Oxoguanine glycosylase (2):
A06p17800, C05p20690

Glycosylase (2):
C05p55770 A05p37300

Bifunctional glycosylase/lyase (4):
A10p31520, A05p09310, C04p11600, C09p72210

Ligase (4):
A06p05190, A09p66010, C05p06240, C08p50170

Phosphatase (4):
C03p47310 A05p34520 C05p52260 A03p39040

Protein (2):
A02p23560 C02p37330

Flap structure-specific endonuclease (3):
A06p36880, C02p59150, C07p41620

Uracil glycosylase (4):
A01p35830, A05p30980, C01p45610, C05p46970

MapMan bin: DNA damage response > base excision repair (BER)
Identifier: 14.5
Parent bin: DNA damage response
Child terms with annotated genes: DNA damage response > base excision repair (BER) > formamidopyrimidine-DNA glycosylase (FPG1) (1); DNA damage response > base excision repair (BER) > apurinic/apyrimidinic (AP) endonuclease activities (8); DNA damage response > base excision repair (BER) > bifunctional glycosylase-lyase and endonuclease (NTH) (4); DNA damage response > base excision repair (BER) > oxoguanine DNA glycosylase (OGG1) (2); DNA damage response > base excision repair (BER) > methyladenine-DNA glycosylase (MAG) (2); DNA damage response > base excision repair (BER) > bifunctional DNA glycosylase/lyase (ROS1) (4); DNA damage response > base excision repair (BER) > DNA ligase (LIG1) (4); DNA damage response > base excision repair (BER) > DNA phosphatase (ZDP) (4); DNA damage response > base excision repair (BER) > DNA repair protein (XRCC1) (2); DNA damage response > base excision repair (BER) > flap structure-specific endonuclease (FEN1) (3); DNA damage response > base excision repair (BER) > uracil repair DNA glycosylase (UNG) (4)
